One subsystem of EMBL GEMs Pedobacter suwonensis DSM 18130, a genome-scale metabolic model of Pedobacter suwonensis DSM 18130: 25 reactions and 15 genes.
The model file names no subsystems; reactions are grouped by the subsystem or pathway that their identifiers have in BiGG, VMH, KEGG or MetaCyc, so a group may be only a fragment of its pathway.

1. D-alanine-D-alanine dipeptidase, EC 3.4.13.22
   D-Alanyl-D-alanine + H2O -> 2 D-Alanine  (cytosol)
   Genes: WP_090983445.1

2. Murein D,D-endopeptidase (murein5px4p) (periplasm)
   H2O + Two disacharide linked murein units, pentapeptide crosslinked tetrapeptide (A2pm->D-ala) (middle of chain) -> Two linked disacharide pentapeptide and tetrapeptide murein units (uncrosslinked, middle of chain)  (periplasm)
   Genes: WP_090986193.1

3. Murein D,D-endopeptidase (murein4px4px4p) (periplasm)
   H2O + Three disacharide linked murein units (tetrapeptide crosslinked tetrapeptide (A2pm->D-ala) & tetrapeptide corsslinked tetrapeptide (A2pm->D-ala)) (middle of chain) -> Three disacharide linked murein units (tetrapeptide crosslinked tetrapeptide (A2pm->D-ala), one uncrosslinked tetrapaptide) (middle of chain)  (periplasm)
   Genes: WP_090986193.1

4. Murein lytic transglycosylase (murein4px4p4p) (periplasm)
   Three disacharide linked murein units (tetrapeptide crosslinked tetrapeptide (A2pm->D-ala), one uncrosslinked tetrapaptide) (middle of chain) -> N-Acetyl-D-glucosamine(anhydrous)N-Acetylmuramyl-tetrapeptide + Two disacharide linked murein units, tetrapeptide corsslinked tetrapeptide (A2pm->D-ala) (middle of chain)  (periplasm)
   Genes: WP_090982933.1

5. GlcNAc-anhMurNAc tetrapeptide transport in via proton symport (periplasm)
   N-Acetyl-D-glucosamine(anhydrous)N-Acetylmuramyl-tetrapeptide [periplasm] + H+ [periplasm] -> N-Acetyl-D-glucosamine(anhydrous)N-Acetylmuramyl-tetrapeptide [cytosol] + H+ [cytosol]

6. N-Acetyl-D-glucosamine(anhydrous)N-Acetylmuramyl-tetrapeptide amidase
   N-Acetyl-D-glucosamine(anhydrous)N-Acetylmuramyl-tetrapeptide + H2O -> L-alanine-D-glutamate-meso-2,6-diaminoheptanedioate-D-alanine + N-Acetyl-D-glucosamine(anhydrous)N-Acetylmuramic acid  (cytosol)
   Genes: WP_090979616.1 or WP_090981059.1

7. Tetrapeptide L,D-carboxypeptidase
   L-alanine-D-glutamate-meso-2,6-diaminoheptanedioate-D-alanine + H2O -> L-alanine-D-glutamate-meso-2,6-diaminoheptanedioate + D-Alanine  (cytosol)
   Genes: WP_090978925.1 or WP_090981227.1

8. UDP-N-acetylmuramate:L-alanyl-gamma-D-glutamyl-meso-diaminopimelate ligase
   L-alanine-D-glutamate-meso-2,6-diaminoheptanedioate + ATP + UDP-N-acetylmuramate -> ADP + H+ + Phosphate + UDP-N-acetylmuramoyl-L-alanyl-D-gamma-glutamyl-meso-2,6-diaminopimelate  (cytosol)
   Genes: WP_090987420.1

9. UDP-N-acetylmuramate:L-alanyl-gamma-D-glutamyl-meso-diaminopimelate-D-alanine ligase
   L-alanine-D-glutamate-meso-2,6-diaminoheptanedioate-D-alanine + ATP + UDP-N-acetylmuramate -> ADP + H+ + Phosphate + UDP-N-acetylmuramoyl-L-alanyl-D-gamma-glutamyl-meso-2,6-diaminopimelate-D-alanine  (cytosol)
   Genes: WP_090987420.1

10. UDP-N-acetylmuramoyl-L-alanyl-D-gamma-glutamyl-meso-2,6-diaminopimelate-D-alanine L,D-carboxypeptidase
   H2O + UDP-N-acetylmuramoyl-L-alanyl-D-gamma-glutamyl-meso-2,6-diaminopimelate-D-alanine -> D-Alanine + UDP-N-acetylmuramoyl-L-alanyl-D-gamma-glutamyl-meso-2,6-diaminopimelate  (cytosol)
   Genes: WP_090978925.1 or WP_090981227.1

11. N-Acetyl-D-glucosamine(anhydrous)N-Acetylmuramyl beta -1,4-N-acetylglucosaminidase
   N-Acetyl-D-glucosamine(anhydrous)N-Acetylmuramic acid + H2O -> N-Acetyl-D-glucosamine + 1,6-anhydrous-N-Acetylmuramate  (cytosol)

12. N-acetylglucosamine kinase, EC 2.7.1.59
   N-Acetyl-D-glucosamine + ATP -> N-Acetyl-D-glucosamine 6-phosphate + ADP + H+  (cytosol)

13. 1,6-anhydrous-N-Acetylmuramate kinase
   1,6-anhydrous-N-Acetylmuramate + ATP + H2O -> N-acetylmuramate 6-phosphate + ADP + H+  (cytosol)
   Genes: WP_090983596.1

14. N-Acetyl-D-glucosamine(anhydrous)N-Acetylmuramyl-tetrapeptide L,D-carboxypeptidase
   N-Acetyl-D-glucosamine(anhydrous)N-Acetylmuramyl-tetrapeptide + H2O -> D-Alanine + N-Acetyl-D-glucosamine(anhydrous)N-Acetylmuramyl-tripeptide  (cytosol)
   Genes: WP_090978925.1 or WP_090981227.1

15. N-Acetyl-D-glucosamine(anhydrous)N-Acetylmuramyl-tripeptide amidase
   N-Acetyl-D-glucosamine(anhydrous)N-Acetylmuramyl-tripeptide + H2O -> L-alanine-D-glutamate-meso-2,6-diaminoheptanedioate + N-Acetyl-D-glucosamine(anhydrous)N-Acetylmuramic acid  (cytosol)
   Genes: WP_090979616.1 or WP_090981059.1

16. N-Acetyl-D-glucosamine(anhydrous)N-Acetylmuramyl-tetrapeptide beta -1,4-N-acetylglucosaminidase
   N-Acetyl-D-glucosamine(anhydrous)N-Acetylmuramyl-tetrapeptide + H2O -> N-Acetyl-D-glucosamine + 1,6-anhydrous-N-Acetylmuramyl-tetrapeptide  (cytosol)

17. Anhydrous-N-Acetylmuramyl-tetrapeptide amidase
   1,6-anhydrous-N-Acetylmuramyl-tetrapeptide + H2O -> L-alanine-D-glutamate-meso-2,6-diaminoheptanedioate-D-alanine + 1,6-anhydrous-N-Acetylmuramate  (cytosol)
   Genes: WP_090979616.1 or WP_090981059.1

18. Anhydrous-N-Acetylmuramyl-tetrapeptide L,D-carboxypeptidase
   1,6-anhydrous-N-Acetylmuramyl-tetrapeptide + H2O -> D-Alanine + 1,6-anhydrous-N-Acetylmuramyl-tripeptide  (cytosol)
   Genes: WP_090978925.1 or WP_090981227.1

19. Anhydrous-N-Acetylmuramyl-tripeptide amidase
   1,6-anhydrous-N-Acetylmuramyl-tripeptide + H2O -> L-alanine-D-glutamate-meso-2,6-diaminoheptanedioate + 1,6-anhydrous-N-Acetylmuramate  (cytosol)
   Genes: WP_090979616.1 or WP_090981059.1

20. Murein D,D-endopeptidase (murein4px4p) (periplasm)
   H2O + Two disacharide linked murein units, tetrapeptide corsslinked tetrapeptide (A2pm->D-ala) (middle of chain) -> Two linked disacharide tetrapeptide murein units (uncrosslinked, middle of chain)  (periplasm)
   Genes: WP_090986193.1

21. Murein lytic transglycosylase (murein4p4p) (periplasm)
   Two linked disacharide tetrapeptide murein units (uncrosslinked, middle of chain) -> 2 N-Acetyl-D-glucosamine(anhydrous)N-Acetylmuramyl-tetrapeptide  (periplasm)
   Genes: WP_090982933.1

22. Murein L,D-endopeptidase (murein5px3p) (periplasm)
   H2O + Two disacharide linked murein units, pentapeptide corsslinked tripeptide (A2pm->A2pm) (middle of chain) -> Two linked disacharide pentapeptide and tripeptide murein units (uncrosslinked, middle of chain)  (periplasm)
   Genes: WP_090981461.1 or WP_090982203.1 or DV942_RS15340 or WP_090985249.1 or WP_090985759.1 or WP_090987395.1

23. Murein lytic transglycosylase (murein4p3p) (periplasm)
   Two linked disacharide tetrapeptide and tripeptide murein units (uncrosslinked, middle of chain) -> N-Acetyl-D-glucosamine(anhydrous)N-Acetylmuramyl-tripeptide + N-Acetyl-D-glucosamine(anhydrous)N-Acetylmuramyl-tetrapeptide  (periplasm)
   Genes: WP_090982933.1

24. GlcNAc-anhMurNAc tripeptide transport in via proton symport (periplasm)
   N-Acetyl-D-glucosamine(anhydrous)N-Acetylmuramyl-tripeptide [periplasm] + H+ [periplasm] -> N-Acetyl-D-glucosamine(anhydrous)N-Acetylmuramyl-tripeptide [cytosol] + H+ [cytosol]

25. Murein lytic transglycosylase (murein3p3p) (periplasm)
   Two linked disacharide tripeptide murein units (uncrosslinked, middle of chain) -> 2 N-Acetyl-D-glucosamine(anhydrous)N-Acetylmuramyl-tripeptide  (periplasm)
   Genes: WP_090982933.1

Genes: WP_090978925.1, WP_090981227.1, WP_090979616.1, WP_090981059.1, WP_090983445.1, WP_090983596.1, WP_090986193.1, WP_090981461.1, WP_090982203.1, DV942_RS15340, WP_090985249.1, WP_090985759.1, WP_090987395.1, WP_090982933.1, WP_090987420.1

Subsystem: Murein Recycling